Organism: Saccharum spontaneum
Source: MapMan bin assignment (PLAZA 5.0)

Genes assigned to this bin (11):
Sspon.08G0008220-1A, Sspon.08G0020850-1B, Sspon.02G0012530-1A, Sspon.02G0034790-2C, Sspon.08G0008220-4D, Sspon.02G0034790-1B, Sspon.08G0008220-2B, Sspon.06G0008070-2D, Sspon.06G0008070-1A, Sspon.02G0034790-3D, Sspon.01G0050830-1C

MapMan bin: Solute transport > carrier-mediated transport > DMT superfamily > NST-TPT group > nucleotide sugar transporter (CSTLP)
Identifier: 24.2.1.1.7
Parent bin: Solute transport > carrier-mediated transport > DMT superfamily > NST-TPT group
